Trehalose degradation II

Organism: Triticum turgidum
Source: Plant Reactome R-TTU-1119601; GO: trehalose catabolic process (GO:0005993)

Inferred computationally, by protein orthology, from the curated rice pathway; names of forms and residue numbers follow that pathway's proteins.

Parent pathway: Carbohydrate metabolism

Steps in order:

Step 1: alpha,alpha-trehalase
Inputs: H2O + alpha,alpha'-trehalose
Outputs: 2 beta-D-glucose
Takes place in: cytosol
Catalyst: Homologues of trehalase (LOC_OS10G37660), alpha,alpha-trehalase activity (EC 3.2.1.28)
Where:
  beta-D-glucose = D-glucopyranose
  Homologues of trehalase (LOC_OS10G37660) = any of TRITD1Av1G119750, TRITD1Bv1G117270
Next: step 2

Step 2: Glucokinase
Inputs: beta-D-glucose + ATP
Outputs: beta-D-glucose-6-phosphate + ADP + H+
Takes place in: cytosol
Catalyst: glucokinase, glucokinase activity (EC 2.7.1.2)
Where:
  glucokinase = any of Homologues of hexokinase 3 (LOC_OS01G71320), Homologues of HXK10, Homologues of LOC_Os07g09890
  Homologues of hexokinase 3 (LOC_OS01G71320) = any of TRITD3Av1G264640, TRITD3Bv1G258620
  Homologues of HXK10 = any of TRITD1Bv1G140770, TRITD1Av1G152280
  Homologues of LOC_Os07g09890 = any of TRITD2Av1G000930, TRITD2Bv1G002180

Members (8): TRITD1Av1G119750, TRITD1Av1G152280, TRITD1Bv1G117270, TRITD1Bv1G140770, TRITD2Av1G000930, TRITD2Bv1G002180, TRITD3Av1G264640, TRITD3Bv1G258620